A KEGG organism pathway
Organism: Mesomycoplasma neurolyticum (Prokaryotes > Bacteria > Mycoplasmatota > Mesomycoplasma)
The steps and any description are KEGG's general ones. This genome's genes are matched to them by orthology.

Reaction sequence 1 (genes listed for only part of it)
(1) L-Methionine => S-Adenosyl-L-methionine. Orthophosphate + Diphosphate + S-Adenosyl-L-methionine <=> ATP + L-Methionine + H2O (R00177, EC 2.5.1.6). Catalysed by S-adenosylmethionine synthetase: metK (NCTC10166_00553).
(2) S-Adenosyl-L-methionine => S-Adenosyl-L-homocysteine. S-Adenosyl-L-methionine + DNA cytosine <=> S-Adenosyl-L-homocysteine + 5-Methylcytosine in DNA (R04858, EC 2.1.1.37). Catalysed by DNA (cytosine-5)-methyltransferase 1: banIM (NCTC10166_00152).
(3) S-Adenosyl-L-homocysteine => L-Homocysteine. Reaction R00192. No gene is listed for this step.
(4) L-Serine + L-Homocysteine => L-Cystathionine. Reaction R01290. No gene is listed for this step.

Further reactions
Mercaptopyruvate => 3-Mercaptolactate. 3-Mercaptolactate + NAD+ <=> Mercaptopyruvate + NADH + H+ (R03104, EC 1.1.1.27). Catalysed by L-lactate dehydrogenase: ldh (NCTC10166_00093).

This pathway is Cysteine and methionine metabolism - Mesomycoplasma neurolyticum.
KEGG pathway mnu00270
Class: Metabolism > Amino acid metabolism
